Bacterial chemotaxis - Desulfolutivibrio sulfoxidireducens
KEGG pathway dsx02030
Organism: Desulfolutivibrio sulfoxidireducens (Prokaryotes > Bacteria > Thermodesulfobacteriota > Desulfolutivibrio)
Genes are placed on KEGG's reference pathway by orthology. The organism may not use every step.
Class: Cellular Processes > Cell motility

[Interactions and regulation (reference wiring, genes placed by orthology)]
GD604_05180 [cheA] group (GD604_05180 [cheA], GD604_08200 [cheA], GD604_11920 [cheA], GD604_12385 [cheA], GD604_16410 [cheA], GD604_17660 [cheA], GD604_17665 [cheA]) activates GD604_01745 [cheY] group (GD604_01745 [cheY], GD604_01870 [cheY], GD604_01985 [cheY], GD604_05715 [cheY], GD604_08195 [cheY], GD604_10275 [cheY], GD604_11925 [cheY], GD604_12380 [cheY], GD604_16405 [cheY], GD604_17635 [cheY]), cheB and GD604_08980 [cheV]/GD604_11710 [cheV]/GD604_13255 [cheV] by phosphorylation.
cheB activates and inhibits GD604_02615 [mcp] group (GD604_02615 [mcp], GD604_03930 [mcp], GD604_03940 [mcp], GD604_04185 [mcp], GD604_04220 [mcp], GD604_04315 [mcp], GD604_05190 [mcp], GD604_09195 [mcp], GD604_09225 [mcp], GD604_10075 [mcp], GD604_10150 [mcp], GD604_10830 [mcp], GD604_11315 [mcp], GD604_12410 [mcp], GD604_12885 [mcp], GD604_13810 [mcp], GD604_14500 [mcp], GD604_14525 [mcp], GD604_14620 [mcp], GD604_15720 [mcp], GD604_16425 [mcp]) by demethylation.
GD604_02615 [mcp] group activates the complex of GD604_05185 [cheW] group (GD604_05185 [cheW], GD604_07950 [cheW], GD604_08205 [cheW], GD604_11930 [cheW], GD604_16420 [cheW], GD604_17470 [cheW]) + GD604_05180 [cheA] group.
GD604_01745 [cheY] group acts indirectly on the complex of fliN + fliM + fliG.
GD604_01745 [cheY] group dissociates from GD604_17540 [cheC].
GD604_17540 [cheC] binds GD604_08165 [cheD].
GD604_08165 [cheD] activates GD604_02615 [mcp] group.
The complex of fliN + fliM + fliG acts indirectly on the complex of motA/GD604_05580 [motA]/GD604_07450 [motA] + GD604_03490 [motB] group (GD604_03490 [motB], GD604_05585 [motB], GD604_07445 [motB], GD604_12120 [motB]).
GD604_05075 [cheR]/GD604_08210 [cheR]/GD604_11940 [cheR] activates and inhibits GD604_02615 [mcp] group by methylation.
GD604_10340 [cheZ] inhibits GD604_01745 [cheY] group by dephosphorylation.
GD604_01495 [cheX] inhibits GD604_01745 [cheY] group by dephosphorylation.
fliN inhibits GD604_01745 [cheY] group by dephosphorylation.

[Genes]
GD604_02615: HAMP domain-containing protein [K03406]
GD604_03930: PAS domain-containing protein [K03406]
GD604_03940: methyl-accepting chemotaxis protein [K03406]
GD604_04185: hypothetical protein [K03406]
GD604_04220: HAMP domain-containing protein [K03406]
GD604_04315: chemotaxis protein [K03406]
GD604_05190: HAMP domain-containing protein [K03406]
GD604_09195: HAMP domain-containing protein [K03406]
GD604_09225: HAMP domain-containing protein [K03406]
GD604_10075: methyl-accepting chemotaxis protein [K03406]
GD604_10150: HAMP domain-containing protein [K03406]
GD604_10830: HAMP domain-containing protein [K03406]
GD604_11315: PAS domain-containing protein [K03406]
GD604_12410: HAMP domain-containing protein [K03406]
GD604_12885: PAS domain-containing protein [K03406]
GD604_13810: HAMP domain-containing protein [K03406]
GD604_14500: hypothetical protein [K03406]
GD604_14525: PAS domain-containing protein [K03406]
GD604_14620: HAMP domain-containing protein [K03406]
GD604_15720: HAMP domain-containing protein [K03406]
GD604_16425: HAMP domain-containing protein [K03406]
GD604_05180: chemotaxis protein CheA [K03407; EC 2.7.13.3]
GD604_08200: chemotaxis protein CheA [K03407; EC 2.7.13.3]
GD604_11920: chemotaxis protein CheA [K03407; EC 2.7.13.3]
GD604_12385: hypothetical protein [K03407; EC 2.7.13.3]
GD604_16410: chemotaxis protein CheA [K03407; EC 2.7.13.3]
GD604_17660: chemotaxis protein CheA [K03407; EC 2.7.13.3]
GD604_17665: histidine kinase [K03407; EC 2.7.13.3]
GD604_05185: chemotaxis protein CheW [K03408]
GD604_07950: chemotaxis protein CheW [K03408]
GD604_08205: chemotaxis protein CheW [K03408]
GD604_11930: chemotaxis protein CheW [K03408]
GD604_16420: chemotaxis protein CheW [K03408]
GD604_17470: chemotaxis protein CheW [K03408]
GD604_01745: response regulator [K03413]
GD604_01870: response regulator [K03413]
GD604_01985: response regulator [K03413]
GD604_05715: response regulator [K03413]
GD604_08195: response regulator [K03413]
GD604_10275: response regulator [K03413]
GD604_11925: response regulator [K03413]
GD604_12380: response regulator [K03413]
GD604_16405: response regulator [K03413]
GD604_17635: response regulator [K03413]
GD604_17540: chemotaxis protein CheC [K03410]
GD604_10340: hypothetical protein [K03414]
GD604_01495: chemotaxis protein CheX [K03409]
cheB (GD604_08215): chemotaxis-specific protein-glutamate methyltransferase CheB [K03412; EC 3.1.1.61, 3.5.1.44]
cheB (GD604_11950): chemotaxis-specific protein-glutamate methyltransferase CheB [K03412; EC 3.1.1.61, 3.5.1.44]
GD604_08980: response regulator [K03415]
GD604_11710: response regulator [K03415]
GD604_13255: response regulator [K03415]
GD604_08165: chemotaxis protein CheD [K03411; EC 3.5.1.44]
GD604_05075: protein-glutamate O-methyltransferase CheR [K00575; EC 2.1.1.80]
GD604_08210: chemotaxis protein CheR [K00575; EC 2.1.1.80]
GD604_11940: protein-glutamate O-methyltransferase CheR [K00575; EC 2.1.1.80]
fliG (GD604_15870): flagellar motor switch protein FliG [K02410]
fliM (GD604_13150): flagellar motor switch protein FliM [K02416]
fliN (GD604_00335): flagellar motor switch protein FliN [K02417]
motA (GD604_03485): flagellar motor stator protein MotA [K02556]
GD604_05580: motility protein A [K02556]
GD604_07450: chemotaxis protein MotA [K02556]
motA (GD604_12125): flagellar motor stator protein MotA [K02556]
GD604_03490: OmpA family protein [K02557]
GD604_05585: OmpA family protein [K02557]
GD604_07445: OmpA family protein [K02557]
GD604_12120: OmpA family protein [K02557]
